FMN biosynthesis in Flagellimonas flava

Class: Cofactor biosynthesis. Proteins placed by automatic annotation (unreviewed entries).

Sub-pathway: FMN from riboflavin (ATP route)
Step 1 of 1: riboflavin kinase (EC 2.7.1.26); FAD synthase (EC 2.7.7.2). Genes: SAMN04488116_2235 (A0A1M5M370)
  riboflavin + ATP = FMN + ADP + H(+) [RHEA:14357]
  FMN + ATP + H(+) = FAD + diphosphate [RHEA:17237]
